# Limonene and pinene degradation - Gordonia sihwensis
KEGG pathway gsi00903
Organism: Gordonia sihwensis (Prokaryotes > Bacteria > Actinomycetota > Gordonia)
Genes are placed on KEGG's reference pathway by orthology. The organism may not use every step.
Class: Metabolism > Metabolism of terpenoids and polyketides

## Reactions
- (3S,6R)-6-Isopropenyl-3-methyl-2-oxo-oxepanone => (5R)-6-Hydroxy-5-isopropenyl-2-methylhexanoate. (3S,6R)-6-Isopropenyl-3-methyl-2-oxo-oxepanone + H2O <=> (5R)-6-Hydroxy-5-isopropenyl-2-methylhexanoate (R06391, EC 3.1.1.83). Catalysed by epsilon-lactone hydrolase: P5P27_18085, P5P27_19680, P5P27_19230.
- (4R,7R)-4-Isopropenyl-7-methyl-2-oxo-oxepanone => (3R)-6-Hydroxy-3-isopropenyl-heptanoate. (4R,7R)-4-Isopropenyl-7-methyl-2-oxo-oxepanone + H2O <=> (3R)-6-Hydroxy-3-isopropenyl-heptanoate (R06390, EC 3.1.1.83). Catalysed by epsilon-lactone hydrolase: P5P27_18085, P5P27_19680, P5P27_19230.
- Perillyl aldehyde => Perillic acid. Perillyl aldehyde + H2O + NAD+ <=> Perillic acid + NADH + H+ (R06366, EC 1.2.1.3). Catalysed by aldehyde dehydrogenase (NAD+): P5P27_01375, P5P27_02135.
- (3S,6S)-6-Isopropenyl-3-methyl-2-oxo-oxepanone => (5S)-6-Hydroxy-5-isopropenyl-2-methylhexanoate. (3S,6S)-6-Isopropenyl-3-methyl-2-oxo-oxepanone + H2O <=> (5S)-6-Hydroxy-5-isopropenyl-2-methylhexanoate (R06393, EC 3.1.1.83). Catalysed by epsilon-lactone hydrolase: P5P27_18085, P5P27_19680, P5P27_19230.
- (4S,7R)-4-Isopropenyl-7-methyl-2-oxo-oxepanone => (3S)-6-Hydroxy-3-isopropenyl-heptanoate. (4S,7R)-4-Isopropenyl-7-methyl-2-oxo-oxepanone + H2O <=> (3S)-6-Hydroxy-3-isopropenyl-heptanoate (R06392, EC 3.1.1.83). Catalysed by epsilon-lactone hydrolase: P5P27_18085, P5P27_19680, P5P27_19230.
- Limonene-1,2-epoxide => Limonene-1,2-diol. Limonene-1,2-epoxide + H2O <=> Limonene-1,2-diol (R05784, EC 3.3.2.8). Catalysed by limonene-1,2-epoxide hydrolase: P5P27_03590.
- (4S)-Limonene-1,2-epoxide => (1R,2R,4S)-Limonene-1,2-diol. (4S)-Limonene-1,2-epoxide + H2O <=> (1R,2R,4S)-Limonene-1,2-diol (R09387, EC 3.3.2.8). Catalysed by limonene-1,2-epoxide hydrolase: P5P27_03590.
